# Photosynthesis > photophosphorylation > photosystem II > PS-II complex > component PsbR

Organism: Punica granatum
Source: MapMan bin assignment (PLAZA 5.0)

Genes assigned to this bin (2):
- PGR083G0343
- PGR142G2616

Identifier: 1.1.1.2.8
Parent bin: Photosynthesis > photophosphorylation > photosystem II > PS-II complex
